# primary intracranial sarcoma, DICER1-mutant

Organism: Mus musculus
Source: Rat Genome Database disease ontology annotations
Evidence codes: ISO sequence orthology

A brain sarcoma that is composed of malignant pleomorphic or spindle neoplastic cells typically demonstrating myogenic and/or chondroid differentiation. Cytoplasmic eosinophilic globules and myxoid stroma formation are usually present. It is associated with mutations in the DICER1 gene.

Genes annotated directly (4):
- Bcorl1 (BCL6 co-repressor-like 1): ISO from ClinVar PMID:27993330
- Dicer1 (dicer 1, ribonuclease type III): ISO from ClinVar PMID:17920623
- Nf1 (neurofibromin 1): ISO from ClinVar PMID:27993330
- Pdgfrb (platelet derived growth factor receptor, beta polypeptide): ISO from ClinVar PMID:27993330

Identifier: DOID:0081316
Parent terms: is a brain sarcoma
